EMBL GEMs Halocynthiibacter arcticus PAMC 20958: Nitrogen metabolism
Organism: Halocynthiibacter arcticus PAMC 20958
6 reactions and 5 genes.
The model file names no subsystems; reactions are grouped by the subsystem or pathway that their identifiers have in BiGG, VMH, KEGG or MetaCyc, so a group may be only a fragment of its pathway.

1. Carbamate kinase, EC 2.7.2.2
   ATP + CO2 + Ammonium ⇌ ADP + Carbamoyl phosphate + 2 H+  (cytosol)
   Genes: WP_039001717.1

2. L-glutamate ferredoxin oxidoreductase, EC 1.4.7.1
   2-Oxoglutarate + L-Glutamine + 2 H+ + 2 Reduced ferredoxin → 2 L-Glutamate + 2 Oxidized ferredoxin  (cytosol)
   Genes: WP_039003249.1

3. GLYCL 2, EC 2.1.2.10
   CO2 + 5,10-Methylenetetrahydrofolate + Nicotinamide adenine dinucleotide - reduced + Ammonium → Glycine + Nicotinamide adenine dinucleotide + 5,6,7,8-Tetrahydrofolate  (cytosol)
   Genes: WP_039004458.1

4. Carboxylic acid dissociation
   CO2 + H2O ⇌ Carbonic acid  (cytosol)
   Genes: WP_039002402.1

5. Ferredoxin-nitrate reductase, EC 1.7.7.2
   2 H+ + Nitrate + 2 Reduced ferredoxin → H2O + Nitrite + 2 Oxidized ferredoxin  (cytosol)
   Genes: WP_052275127.1

6. Nitrite Reductase (Menaquinole-8, periplasm)
   3 Menaquinol 8 [cytosol] + 2 H+ [periplasm] + Nitrite [periplasm] → 3 Menaquinone 8 [cytosol] + 2 H2O [periplasm] + Ammonium [periplasm]

Genes: WP_039001717.1, WP_039003249.1, WP_039004458.1, WP_039002402.1, WP_052275127.1